1,6-anhydro-N-acetylmuramate degradation in Sphingobacterium alkalisoli

Class: Amino-sugar metabolism. Proteins placed by automatic annotation (unreviewed entries).

Member: anhydro-N-acetylmuramic acid kinase (EC 2.7.1.170). Genes: anmK (FAZ19_01100, A0A4U0H7Y7)
  1,6-anhydro-N-acetyl-beta-muramate + ATP + H2O = N-acetyl-D-muramate 6-phosphate + ADP + H(+) [RHEA:24952]
